Organism: Malus domestica
Source: MapMan bin assignment (PLAZA 5.0)

Genes assigned to this bin (11):
MD11G1168400, MD01G1105100, MD09G1137400, MD03G1149500, MD09G1000900, MD12G1115200, MD04G1095000, MD17G1003600, MD07G1171600, MD17G1127700, MD17G1003700

MapMan bin: Protein homeostasis > ubiquitin-proteasome system > ubiquitin-fold protein deconjugation > ubiquitin deconjugation > OTU deubiquitinase activities > deubiquitinase (OTU6-12)
Identifier: 19.2.3.1.2.5
Parent bin: Protein homeostasis > ubiquitin-proteasome system > ubiquitin-fold protein deconjugation > ubiquitin deconjugation > OTU deubiquitinase activities
